Peptidoglycan recycling in Pseudohaliea rubra DSM 19751

Class: Cell wall biogenesis. Proteins placed by automatic annotation (unreviewed entries).

Member: anhydro-N-acetylmuramic acid kinase (EC 2.7.1.170). Genes: anmK (HRUBRA_00895, A0A095XXT9)
  1,6-anhydro-N-acetyl-beta-muramate + ATP + H2O = N-acetyl-D-muramate 6-phosphate + ADP + H(+) [RHEA:24952]
Member: UDP-N-acetylmuramate L-alanyl-gamma-D-glutamyl-meso-2,6-diaminoheptanedioate ligase (EC 6.3.2.45). Genes: mpl (HRUBRA_02696, A0A095VNP1)
  UDP-N-acetyl-alpha-D-muramate + L-alanyl-gamma-D-glutamyl-meso-2,6-diaminopimelate + ATP = UDP-N-acetyl-alpha-D-muramoyl-L-alanyl-gamma-D-glutamyl-meso-2,6-diaminopimelate + ADP + phosphate + H(+) [RHEA:29563]
